Pathway: Thiamine metabolism - Methanococcoides methylutens
KEGG pathway mmet00730
Organism: Methanococcoides methylutens (Prokaryotes > Archaea > Methanobacteriota > Methanococcoides)
Projected from a reference pathway through KEGG orthologs, so not all of it need apply to this organism.
Class: Metabolism > Metabolism of cofactors and vitamins

Thiamine biosynthesis, archaea, AIR (+ NAD+) => TMP/TPP (module M00896, complete in this genome)
1. Glycine + NAD+ => ADP-5-ethyl-4-methylthiazole-2-carboxylate. NAD+ + Glycine + Hydrogen sulfide <=> Nicotinamide + ADP-5-ethyl-4-methylthiazole-2-carboxylate + 3 H2O (R12026, EC 2.4.2.59). Catalysed by sulfide-dependent adenosine diphosphate thiazole synthase: MCMEM_0306, MCMEM_0840.
2. ADP-5-ethyl-4-methylthiazole-2-carboxylate => 2-(2-Carboxy-4-methylthiazol-5-yl)ethyl phosphate. Reaction R10711. No gene is listed for this step.
3. New starting compound: Aminoimidazole ribotide => 4-Amino-2-methyl-5-(phosphooxymethyl)pyrimidine. Aminoimidazole ribotide + S-Adenosyl-L-methionine <=> 4-Amino-2-methyl-5-(phosphooxymethyl)pyrimidine + 5'-Deoxyadenosine + L-Methionine + Formate + CO (R03472, EC 4.1.99.17). Catalysed by phosphomethylpyrimidine synthase: MCMEM_0081, MCMEM_1403, MCMEM_2019.
4. 4-Amino-2-methyl-5-(phosphooxymethyl)pyrimidine => 4-Amino-5-hydroxymethyl-2-methylpyrimidine diphosphate. ATP + 4-Amino-2-methyl-5-(phosphooxymethyl)pyrimidine <=> ADP + 4-Amino-5-hydroxymethyl-2-methylpyrimidine diphosphate (R04509, EC 2.7.4.7). Catalysed by hydroxymethylpyrimidine kinase / phosphomethylpyrimidine kinase / thiamine-phosphate diphosphorylase: MCMEM_0359.
5. 4-Amino-5-hydroxymethyl-2-methylpyrimidine diphosphate + 2-(2-Carboxy-4-methylthiazol-5-yl)ethyl phosphate => Thiamin monophosphate. 4-Amino-5-hydroxymethyl-2-methylpyrimidine diphosphate + 2-(2-Carboxy-4-methylthiazol-5-yl)ethyl phosphate <=> Thiamin monophosphate + Diphosphate + CO2 (R10712, EC 2.5.1.3). Catalysed by hydroxymethylpyrimidine kinase / phosphomethylpyrimidine kinase / thiamine-phosphate diphosphorylase: MCMEM_0359.
6. Thiamin monophosphate => Thiamin diphosphate. ATP + Thiamin monophosphate <=> ADP + Thiamin diphosphate (R00617, EC 2.7.4.16). Catalysed by thiamine-monophosphate kinase: MCMEM_0323.

Thiamine salvage pathway, HMP/HET => TMP (module M00899, partly present)
1. 5-(2-Hydroxyethyl)-4-methylthiazole => 4-Methyl-5-(2-phosphooxyethyl)thiazole. Reaction R04448. No gene is listed for this step.
2. New starting compound: 4-Amino-5-hydroxymethyl-2-methylpyrimidine => 4-Amino-2-methyl-5-(phosphooxymethyl)pyrimidine. ATP + 4-Amino-5-hydroxymethyl-2-methylpyrimidine <=> ADP + 4-Amino-2-methyl-5-(phosphooxymethyl)pyrimidine (R03471, EC 2.7.1.49). Catalysed by hydroxymethylpyrimidine kinase / phosphomethylpyrimidine kinase / thiamine-phosphate diphosphorylase: MCMEM_0359.
3. 4-Amino-2-methyl-5-(phosphooxymethyl)pyrimidine => 4-Amino-5-hydroxymethyl-2-methylpyrimidine diphosphate. Reaction R04509 (MCMEM_0359), as in step 4 of module M00896.
4. 4-Amino-5-hydroxymethyl-2-methylpyrimidine diphosphate + 4-Methyl-5-(2-phosphooxyethyl)thiazole => Thiamin monophosphate. 4-Amino-5-hydroxymethyl-2-methylpyrimidine diphosphate + 4-Methyl-5-(2-phosphooxyethyl)thiazole <=> Diphosphate + Thiamin monophosphate (R03223, EC 2.5.1.3). Catalysed by hydroxymethylpyrimidine kinase / phosphomethylpyrimidine kinase / thiamine-phosphate diphosphorylase: MCMEM_0359.

Further reactions
* Adenylyl-[sulfur-carrier protein] => Thiocarboxy-[sulfur-carrier protein]. [Enzyme]-S-sulfanylcysteine + Adenylyl-[sulfur-carrier protein] + Reduced acceptor <=> AMP + Thiocarboxy-[sulfur-carrier protein] + [Enzyme]-cysteine + Acceptor (R07461, EC 2.8.1.4). Catalysed by tRNA uracil 4-sulfurtransferase: MCMEM_1796.
* Thiamin monophosphate => Thiamine. Thiamin monophosphate + H2O <=> Thiamine + Orthophosphate (R02135, EC 3.1.3.100). Catalysed by ribosome biogenesis GTPase / thiamine phosphate phosphatase: MCMEM_1248.
* Thiamin diphosphate => Thiamin monophosphate. Thiamin diphosphate + H2O <=> Thiamin monophosphate + Orthophosphate (R00615, EC 3.6.1.15, 3.6.1.-). Catalysed by nucleoside-triphosphatase: MCMEM_1233; ribosome biogenesis GTPase / thiamine phosphate phosphatase: MCMEM_1248.
* Thiamin diphosphate => Thiamin triphosphate. Thiamin diphosphate + ADP <=> Thiamin triphosphate + AMP (R11319, EC 2.7.4.3). Catalysed by adenylate kinase: MCMEM_0608.
* [Enzyme]-cysteine + L-Cysteine => [Enzyme]-S-sulfanylcysteine. [Enzyme]-cysteine + L-Cysteine <=> [Enzyme]-S-sulfanylcysteine + L-Alanine (R07460, EC 2.8.1.7). Catalysed by cysteine desulfurase: MCMEM_0841.

Compounds on the reference map, across all species
NAD+; Pyridoxal phosphate; Pyruvate; Glycine; Thiamin diphosphate; L-Tyrosine; L-Cysteine; D-Glyceraldehyde 3-phosphate; Thiamine; Thiamin monophosphate; 4-Amino-5-hydroxymethyl-2-methylpyrimidine; Thiamine acetic acid; Thiamin triphosphate; Aminoimidazole ribotide; 5-(2-Hydroxyethyl)-4-methylthiazole; 4-Methyl-5-(2-phosphooxyethyl)thiazole; 4-Amino-2-methyl-5-(phosphooxymethyl)pyrimidine; 4-Amino-5-hydroxymethyl-2-methylpyrimidine diphosphate; Thiamine aldehyde; 1-Deoxy-D-xylulose 5-phosphate; Iminoglycine; Sulfur-carrier protein; [Enzyme]-cysteine; [Enzyme]-S-sulfanylcysteine; Adenylyl-[sulfur-carrier protein]; Thiocarboxy-[sulfur-carrier protein]; N-Formyl-4-amino-5-aminomethyl-2-methylpyrimidine; 2-[(2R,5Z)-2-Carboxy-4-methylthiazol-5(2H)-ylidene]ethyl phosphate; 2-(2-Carboxy-4-methylthiazol-5-yl)ethyl phosphate; 4-Amino-5-aminomethyl-2-methylpyrimidine; ADP-5-ethyl-4-methylthiazole-2-carboxylate

Modules complete in this genome
* Thiamine biosynthesis, archaea, AIR (+ NAD+) => TMP/TPP (M00896)

Related pathways
* Glycolysis / Gluconeogenesis; Purine metabolism; Glycine, serine and threonine metabolism; Cysteine and methionine metabolism; Phenylalanine, tyrosine and tryptophan biosynthesis; Vitamin B6 metabolism
